# BnaA07g16850D targets

Organism: Brassica napus
Source: PlantRegMap
Method: promoter motif matches that lie in conserved elements or pass the FunTFBS conservation filter

Targets with a functional binding site (FunTFBS) (201):
BnaA01g01140D, BnaA01g02150D, BnaA01g04350D, BnaA01g06950D, BnaA01g10350D, BnaA01g10430D, BnaA01g12530D, BnaA01g12670D, BnaA01g20190D, BnaA01g23190D, BnaA01g32500D, BnaA01g34360D, BnaA01g34790D, BnaA02g01220D, BnaA02g04400D, BnaA02g06600D, BnaA02g10260D, BnaA02g11760D, BnaA02g16520D, BnaA02g18570D, BnaA02g25690D, BnaA02g31740D, BnaA02g34070D, BnaA02g36180D, BnaA02g36970D,
BnaA03g05940D, BnaA03g17420D, BnaA03g18100D, BnaA03g30730D, BnaA03g31620D, BnaA03g38480D, BnaA03g50200D, BnaA03g52140D, BnaA04g00830D, BnaA04g01910D, BnaA04g02760D, BnaA04g07220D, BnaA04g13680D, BnaA04g15790D, BnaA04g19600D, BnaA05g02800D, BnaA05g10180D, BnaA05g18600D, BnaA05g19600D, BnaA05g26240D, BnaA05g29000D, BnaA05g31810D, BnaA05g33670D, BnaA05g34680D, BnaA05g35900D,
BnaA06g04010D, BnaA06g07330D, BnaA06g12110D, BnaA06g23270D, BnaA06g28010D, BnaA06g33640D, BnaA06g35160D, BnaA06g35960D, BnaA06g36890D, BnaA07g02960D, BnaA07g07460D, BnaA07g17490D, BnaA07g28630D, BnaA07g30700D, BNAA07G32290D, BnaA07g33210D, BnaA07g35630D, BnaA07g36920D, BnaA07g37280D, BnaA08g06410D, BnaA08g11770D, BnaA08g18380D, BnaA09g07370D, BnaA09g07380D, BnaA09g09680D,
BnaA09g09690D, BnaA09g10480D, BnaA09g11540D, BnaA09g31950D, BnaA09g35410D, BnaA09g37750D, BnaA09g40790D, BnaA09g43160D, BnaA09g51310D, BnaA09g55010D, BnaA09g55160D, BnaA09g56760D, BnaA10g00810D, BnaA10g06220D, BnaA10g26620D, BnaA10g28130D, BnaAnng02700D, BnaAnng04990D, BnaAnng11640D, BnaAnng16490D, BnaAnng19310D, BnaAnng21350D, BnaAnng22230D, BnaAnng23340D, BnaAnng23500D,
BnaAnng29460D, BnaAnng33500D, BNAANNG36160D, BnaC01g03580D, BnaC01g05810D, BnaC01g08360D, BnaC01g14310D, BnaC01g16130D, BnaC01g33940D, BnaC01g39680D, BnaC02g06440D, BnaC02g08920D, BnaC02g16150D, BnaC02g22330D, BnaC02g25780D, BnaC02g33490D, BnaC02g37660D, BnaC02g38120D, BnaC02g39390D, BnaC02g40380D, BnaC02g41620D, BnaC02g42930D, BnaC02g43940D, BnaC03g00060D, BnaC03g05650D,
BnaC03g13350D, BnaC03g21620D, BnaC03g43250D, BnaC03g48030D, BnaC03g51420D, BnaC03g59870D, BnaC03g64010D, BnaC03g73730D, BnaC04g00620D, BnaC04g10880D, BNAC04G11100D, BnaC04g24860D, BnaC04g31120D, BnaC04g35950D, BnaC04g38770D, BNAC04G43810D, BNAC04G53490D, BnaC04g55870D, BnaC05g01510D, BnaC05g13850D, BNAC05G20180D, BnaC05g30720D, BnaC05g44110D, BnaC05g46400D, BnaC06g14920D,
BnaC06g15070D, BnaC06g16090D, BnaC06g21850D, BnaC06g30620D, BnaC06g33960D, BnaC06g36730D, BnaC06g36740D, BnaC06g37550D, BnaC06g37770D, BnaC07g06640D, BnaC07g10810D, BnaC07g14500D, BnaC07g16470D, BnaC07g22800D, BnaC07g38460D, BnaC07g39230D, BnaC07g44250D, BnaC08g05910D, BnaC08g06930D, BnaC08g08610D, BnaC08g10800D, BnaC08g20330D, BnaC08g23910D, BnaC08g25210D, BnaC08g25810D,
BnaC08g26770D, BnaC08g31260D, BnaC08g33290D, BnaC08g34160D, BnaC08g36750D, BnaC08g40740D, BnaC08g46350D, BnaC09g07300D, BnaC09g14920D, BnaC09g26540D, BnaC09g36400D, BnaC09g50090D, BnaCnng14810D, BnaCnng18550D, BnaCnng18680D, BNACNNG32520D, BnaCnng35670D, BnaCnng37980D, BnaCnng38210D, BnaCnng41180D, BnaCnng45300D, BnaCnng51060D, BnaCnng63180D, BnaCnng65950D, BNACNNG68830D,
BnaUnng02430D
